Pathway: Carbon fixation in photosynthetic organisms - Pseudochrobactrum sp. XF203
KEGG pathway psxf00710
Organism: Pseudochrobactrum sp. XF203 (Prokaryotes > Bacteria > Alphaproteobacteria > Pseudochrobactrum)
The steps and any description are KEGG's general ones. This genome's genes are matched to them by orthology.
Class: Metabolism > Energy metabolism

CAM (Crassulacean acid metabolism), light (module M00169, complete in this genome)
1) (S)-Malate <=> Pyruvate + CO2. (S)-Malate + NADP+ <=> Pyruvate + CO2 + NADPH + H+ (R00216, EC 1.1.1.40). Catalysed by malate dehydrogenase (oxaloacetate-decarboxylating)(NADP+): LDL70_00640, LDL70_05655.
2) Pyruvate => Phosphoenolpyruvate. ATP + Pyruvate + Orthophosphate <=> AMP + Phosphoenolpyruvate + Diphosphate (R00206, EC 2.7.9.1). Catalysed by pyruvate, orthophosphate dikinase: ppdK (LDL70_03780).

Reductive pentose phosphate cycle (Calvin cycle) (module M00165, partly present)
1) CO2 + D-Ribulose 1,5-bisphosphate => 3-Phospho-D-glycerate. Reaction R00024. No gene is listed for this step.
2) 3-Phospho-D-glycerate => 3-Phospho-D-glyceroyl phosphate. ATP + 3-Phospho-D-glycerate <=> ADP + 3-Phospho-D-glyceroyl phosphate (R01512, EC 2.7.2.3). Catalysed by phosphoglycerate kinase: LDL70_13310.
3) 3-Phospho-D-glyceroyl phosphate => D-Glyceraldehyde 3-phosphate. D-Glyceraldehyde 3-phosphate + Orthophosphate + NAD+ <=> 3-Phospho-D-glyceroyl phosphate + NADH + H+ (R01061, EC 1.2.1.12). Catalysed by glyceraldehyde 3-phosphate dehydrogenase (phosphorylating): gap (LDL70_13305).
4) D-Glyceraldehyde 3-phosphate <=> Glycerone phosphate (R01015, EC 5.3.1.1). Catalysed by triosephosphate isomerase (TIM): tpiA (LDL70_05825).
5) D-Glyceraldehyde 3-phosphate + Glycerone phosphate => D-Fructose 1,6-bisphosphate. D-Fructose 1,6-bisphosphate <=> Glycerone phosphate + D-Glyceraldehyde 3-phosphate (R01068, EC 4.1.2.13). Catalysed by fructose-bisphosphate aldolase, class I: LDL70_13320.
6) D-Fructose 1,6-bisphosphate => D-Fructose 6-phosphate. D-Fructose 1,6-bisphosphate + H2O <=> D-Fructose 6-phosphate + Orthophosphate (R00762, EC 3.1.3.11). Catalysed by fructose-1,6-bisphosphatase II / sedoheptulose-1,7-bisphosphatase: glpX (LDL70_09395).
7) D-Fructose 6-phosphate + D-Glyceraldehyde 3-phosphate <=> D-Erythrose 4-phosphate + D-Xylulose 5-phosphate (R01067, EC 2.2.1.1). Catalysed by transketolase: tkt (LDL70_13300).
8) D-Erythrose 4-phosphate + Glycerone phosphate => Sedoheptulose 1,7-bisphosphate. Sedoheptulose 1,7-bisphosphate <=> Glycerone phosphate + D-Erythrose 4-phosphate (R01829, EC 4.1.2.13). Catalysed by fructose-bisphosphate aldolase, class I: LDL70_13320.
9) From the product of step 7: D-Erythrose 4-phosphate + D-Fructose 6-phosphate => Sedoheptulose 7-phosphate + D-Glyceraldehyde 3-phosphate. Sedoheptulose 7-phosphate + D-Glyceraldehyde 3-phosphate <=> D-Erythrose 4-phosphate + D-Fructose 6-phosphate (R08575, EC 2.2.1.2). Catalysed by transaldolase: fsa (LDL70_13665).
10) From the product of step 8: Sedoheptulose 1,7-bisphosphate => Sedoheptulose 7-phosphate. Sedoheptulose 1,7-bisphosphate + H2O <=> Sedoheptulose 7-phosphate + Orthophosphate (R01845, EC 3.1.3.11, 3.1.3.37). Catalysed by fructose-1,6-bisphosphatase II / sedoheptulose-1,7-bisphosphatase: glpX.
11) Sedoheptulose 7-phosphate + D-Glyceraldehyde 3-phosphate <=> D-Ribose 5-phosphate + D-Xylulose 5-phosphate (R01641, EC 2.2.1.1). Catalysed by transketolase: tkt.
12) D-Ribose 5-phosphate <=> D-Ribulose 5-phosphate (R01056, EC 5.3.1.6). Catalysed by ribose 5-phosphate isomerase A: rpiA (LDL70_05615).
13) From the product of step 11: D-Xylulose 5-phosphate => D-Ribulose 5-phosphate. D-Ribulose 5-phosphate <=> D-Xylulose 5-phosphate (R01529, EC 5.1.3.1). Catalysed by ribulose-phosphate 3-epimerase: rpe (LDL70_08900).
14) D-Ribulose 5-phosphate => D-Ribulose 1,5-bisphosphate. Reaction R01523. No gene is listed for this step.

Further reactions
Oxaloacetate => (S)-Malate. (S)-Malate + NAD+ <=> Oxaloacetate + NADH + H+ (R00342, EC 1.1.1.37). Catalysed by malate dehydrogenase: mdh (LDL70_14915).
Oxaloacetate => Phosphoenolpyruvate. ATP + Oxaloacetate <=> ADP + Phosphoenolpyruvate + CO2 (R00341, EC 4.1.1.49). Catalysed by phosphoenolpyruvate carboxykinase (ATP): LDL70_15195.

Modules complete in this genome
CAM (Crassulacean acid metabolism), light (M00169)
